# Galactose metabolism - Pseudodesulfovibrio portus
KEGG pathway ppor00052
Organism: Pseudodesulfovibrio portus (Prokaryotes > Bacteria > Thermodesulfobacteriota > Pseudodesulfovibrio)
Projected from a reference pathway through KEGG orthologs, so not all of it need apply to this organism.
Class: Metabolism > Carbohydrate metabolism

Galactose degradation, Leloir pathway, galactose => alpha-D-glucose-1P (module M00632, complete in this genome)
Step 1: D-Galactose <=> alpha-D-Galactose (R10619, EC 5.1.3.3). Catalysed by aldose 1-epimerase: galM (JCM14722_24180).
Step 2: alpha-D-Galactose => alpha-D-Galactose 1-phosphate. ATP + alpha-D-Galactose <=> ADP + alpha-D-Galactose 1-phosphate (R01092, EC 2.7.1.6). Catalysed by galactokinase: galK (JCM14722_24160).
Step 3: alpha-D-Galactose 1-phosphate + UDP-glucose <=> UDP-alpha-D-galactose + D-Glucose 1-phosphate. UDP-glucose + alpha-D-Galactose 1-phosphate <=> D-Glucose 1-phosphate + UDP-alpha-D-galactose (R00955, EC 2.7.7.12). Catalysed by UDPglucose--hexose-1-phosphate uridylyltransferase: JCM14722_24150.
Step 4: UDP-alpha-D-galactose <=> UDP-glucose. UDP-glucose <=> UDP-alpha-D-galactose (R00291, EC 5.1.3.2). Catalysed by UDP-glucose 4-epimerase: JCM14722_16200, JCM14722_22330, JCM14722_22580.

Further reactions
D-Tagatose 6-phosphate <=> D-Tagatose 1,6-bisphosphate. D-Tagatose 6-phosphate + ATP <=> D-Tagatose 1,6-bisphosphate + ADP (R03236, EC 2.7.1.11). Catalysed by 6-phosphofructokinase 1: pfkA_1 (JCM14722_15810), pfkA_2 (JCM14722_18020).
D-Tagatose 6-phosphate <=> D-Tagatose 1,6-bisphosphate. CTP + D-Tagatose 6-phosphate <=> CDP + D-Tagatose 1,6-bisphosphate (R03237, EC 2.7.1.11). Catalysed by 6-phosphofructokinase 1: pfkA_1, pfkA_2.
D-Tagatose 6-phosphate <=> D-Tagatose 1,6-bisphosphate. UTP + D-Tagatose 6-phosphate <=> UDP + D-Tagatose 1,6-bisphosphate (R03238, EC 2.7.1.11). Catalysed by 6-phosphofructokinase 1: pfkA_1, pfkA_2.
D-Tagatose 6-phosphate <=> D-Tagatose 1,6-bisphosphate. ITP + D-Tagatose 6-phosphate <=> IDP + D-Tagatose 1,6-bisphosphate (R03239, EC 2.7.1.11). Catalysed by 6-phosphofructokinase 1: pfkA_1, pfkA_2.
D-Glucose 1-phosphate <=> UDP-glucose. UTP + D-Glucose 1-phosphate <=> Diphosphate + UDP-glucose (R00289, EC 2.7.7.9). Catalysed by UTP--glucose-1-phosphate uridylyltransferase: JCM14722_10170, galU (JCM14722_06480).
D-Glucose 1-phosphate <=> alpha-D-Glucose 6-phosphate (R00959, EC 5.4.2.2). Catalysed by phosphomannomutase / phosphoglucomutase: JCM14722_30230.

Modules complete in this genome
Galactose degradation, Leloir pathway, galactose => alpha-D-glucose-1P (M00632)
UDP-Gal biosynthesis, Gal => UDP-Gal (M00554)
UDP-Galf biosynthesis, UDP-Glc => UDP-Galf (M01004)
